Organism: Coemansia reversa NRRL 1564. Proteins placed by automatic annotation (unreviewed entries).

Sub-pathway: D-ribose 5-phosphate from D-ribulose 5-phosphate (non-oxidative stage)
Step 1 of 1: ribose-5-phosphate isomerase (EC 5.3.1.6). Genes: COEREDRAFT_82913 (A0A2G5B5H5)
  aldehydo-D-ribose 5-phosphate = D-ribulose 5-phosphate [RHEA:14657]

Sub-pathway: D-glyceraldehyde 3-phosphate and beta-D-fructose 6-phosphate from D-ribose 5-phosphate and D-xylulose 5-phosphate (non-oxidative stage)
Step 2 of 3: transaldolase (EC 2.2.1.2). Genes: COEREDRAFT_82342 (A0A2G5B7D4)
  D-sedoheptulose 7-phosphate + D-glyceraldehyde 3-phosphate = D-erythrose 4-phosphate + beta-D-fructose 6-phosphate [RHEA:17053]

Sub-pathway: D-ribulose 5-phosphate from D-glucose 6-phosphate (oxidative stage)
Step 1 of 3: glucose-6-phosphate dehydrogenase (NADP(+)) (EC 1.1.1.49); glucose-6-phosphate dehydrogenase [NAD(P)(+)] (EC 1.1.1.363). Genes: COEREDRAFT_81211 (A0A2G5BC17), COEREDRAFT_90927 (A0A2G5BJX0)
  D-glucose 6-phosphate + NADP(+) = 6-phospho-D-glucono-1,5-lactone + NADPH + H(+) [RHEA:15841]
Step 2 of 3: 6-phosphogluconolactonase (EC 3.1.1.31). Genes: COEREDRAFT_83795 (A0A2G5B1U1)
  6-phospho-D-glucono-1,5-lactone + H2O = 6-phospho-D-gluconate + H(+) [RHEA:12556]
Step 3 of 3: phosphogluconate dehydrogenase (NADP(+)-dependent, decarboxylating) (EC 1.1.1.44). Genes: COEREDRAFT_45697 (A0A2G5B7F3)
  6-phospho-D-gluconate + NADP(+) = D-ribulose 5-phosphate + CO2 + NADPH [RHEA:10116]

Sub-pathway: D-xylulose 5-phosphate from D-ribulose 5-phosphate (non-oxidative stage)
Step 1 of 1: ribulose-phosphate 3-epimerase (EC 5.1.3.1). Genes: COEREDRAFT_80068 (A0A2G5BGL9)
  D-ribulose 5-phosphate = D-xylulose 5-phosphate [RHEA:13677]

Pathway: pentose phosphate pathway (carbohydrate degradation) in Coemansia reversa NRRL 1564.
